Gluconeogenesis in Chitinibacter bivalviorum 2T18

Genome GCF_013403565.1 (Betaproteobacteria); 2 of 6 orthologous groups present.

- PpsA, Phosphoenolpyruvate synthase/pyruvate phosphate dikinase (COG0574; EC 2.7.9.1;EC 2.7.9.2): HQ393_RS02695 (WP_179357329.1, 791 aa)
  pyruvate + phosphate + ATP = phosphoenolpyruvate + AMP + diphosphate + H(+); pyruvate + ATP + H2O = phosphoenolpyruvate + AMP + phosphate + 2 H(+)
- SuhB, Archaeal fructose-1,6-bisphosphatase (COG0483; EC 3.1.3.11): HQ393_RS02540 (WP_179357299.1, 258 aa), HQ393_RS05420 (WP_179357820.1, 260 aa), HQ393_RS12290 (WP_179358498.1, 256 aa)
  beta-D-fructose 1,6-bisphosphate + H2O = beta-D-fructose 6-phosphate + phosphate
Not found in this genome: PckA (COG1866), PckG (COG1274), Fbp (COG0158), FbpC (COG3855)
